Lysine degradation - Pristimantibacillus lignocellulolyticus
KEGG pathway plig00310
Organism: Pristimantibacillus lignocellulolyticus (Prokaryotes > Bacteria > Bacilli > Pristimantibacillus)
The steps and any description are KEGG's general ones. This genome's genes are matched to them by orthology.
Class: Metabolism > Amino acid metabolism

Reactions:
* Acetoacetyl-CoA => Acetyl-CoA. 2 Acetyl-CoA <=> CoA + Acetoacetyl-CoA (R00238, EC 2.3.1.9). Catalysed by acetyl-CoA C-acetyltransferase: NAG76_18040.
* [Dihydrolipoyllysine-residue succinyltransferase] S-glutaryldihydrolipoyllysine => Glutaryl-CoA. Glutaryl-CoA + Enzyme N6-(dihydrolipoyl)lysine <=> CoA + [Dihydrolipoyllysine-residue succinyltransferase] S-glutaryldihydrolipoyllysine (R02571, EC 2.3.1.61). Catalysed by 2-oxoglutarate dehydrogenase E2 component (dihydrolipoamide succinyltransferase): odhB (NAG76_13090).
* Enzyme N6-(dihydrolipoyl)lysine => Enzyme N6-(lipoyl)lysine. Enzyme N6-(dihydrolipoyl)lysine + NAD+ <=> Enzyme N6-(lipoyl)lysine + NADH + H+ (R07618, EC 1.8.1.4). Catalysed by dihydrolipoyl dehydrogenase: lpdA (NAG76_19150), lpdA (NAG76_20605).

Compounds on the reference map, across all species:
Acetyl-CoA; 2-Oxoglutarate; Glycine; Succinate; L-Lysine; Thiamin diphosphate; Butanoyl-CoA; Acetoacetate; 2-Oxoadipate; Acetoacetyl-CoA; L-Pipecolate; 5-Aminopentanoate; N6-(L-1,3-Dicarboxypropyl)-L-lysine; (S)-2,3,4,5-Tetrahydropyridine-2-carboxylate; Carnitine; Glutarate; Glutaryl-CoA; D-Lysine; Crotonoyl-CoA; L-2-Aminoadipate; 5-Aminopentanamide; (R)-2-Hydroxyglutarate; (3S)-3,6-Diaminohexanoate; (S)-3-Hydroxybutanoyl-CoA; 4-Trimethylammoniobutanal; 4-Trimethylammoniobutanoate; (3S,5S)-3,5-Diaminohexanoate; Procollagen 5-hydroxy-L-lysine; (3S)-3-Hydroxy-N6,N6,N6-trimethyl-L-lysine; Cadaverine; Protein lysine; N6-Acetyl-L-lysine; 5-Acetamidopentanoate; (S)-2-Hydroxyglutarate; 6-Amino-2-oxohexanoate; 5-Oxopentanoate; 5-Phosphooxy-L-lysine; (S)-5-Amino-3-oxohexanoic acid; N6,N6,N6-Trimethyl-L-lysine; D-Lysopine; L-2-Aminoadipate 6-semialdehyde; Delta1-Piperideine-2-carboxylate; 5-(D-Galactosyloxy)-L-lysine-procollagen; (2R,5S)-2,5-Diaminohexanoate; L-3-Aminobutyryl-CoA; Protein N6-methyl-L-lysine; Protein N6,N6-dimethyl-L-lysine; Protein N6,N6,N6-trimethyl-L-lysine; 6-Acetamido-2-oxohexanoate; 2-Amino-5-oxohexanoate; [Dihydrolipoyllysine-residue succinyltransferase] S-glutaryldihydrolipoyllysine; 5-Aminopentanal; Enzyme N6-(lipoyl)lysine; Enzyme N6-(dihydrolipoyl)lysine; L-Hydroxylysine; 4-Carboxy-1-hydroxybutyryl-ThPP

Related pathways:
* Citrate cycle (TCA cycle); Lysine biosynthesis; Biotin metabolism
